5-phospho-alpha-D-ribose 1-diphosphate biosynthesis in Asanoa ferruginea

Class: Metabolic intermediate biosynthesis. Proteins placed by automatic annotation (unreviewed entries).

Sub-pathway: 5-phospho-alpha-D-ribose 1-diphosphate from D-ribose 5-phosphate (route I)
Step 1 of 1: ribose-phosphate diphosphokinase (EC 2.7.6.1). Genes: prs (DFJ67_2943, A0A3D9ZHS5)
  D-ribose 5-phosphate + ATP = 5-phospho-alpha-D-ribose 1-diphosphate + AMP + H(+) [RHEA:15609]
